# Protein homeostasis > ubiquitin-proteasome system > ubiquitin-fold protein deconjugation > ubiquitin deconjugation > UCH deubiquitinase activities > deubiquitinase (UCH3)

Organism: Arabidopsis thaliana
Source: MapMan bin assignment (MapMan store resource 532)

Genes assigned to this bin (1):
- UCH3 (ubiquitin C-terminal hydrolase 3)

Identifier: 19.2.3.1.3.2
Parent bin: Protein homeostasis > ubiquitin-proteasome system > ubiquitin-fold protein deconjugation > ubiquitin deconjugation > UCH deubiquitinase activities
